Organism: Danio rerio

Inferred computationally, by protein orthology, from the curated human pathway; names of forms and residue numbers follow that pathway's proteins.

Steps:

Step 1: RUNX1 binds FOXP3
Reaction: RUNX1:CBFB + foxp3a -> RUNX1:CBFB:FOXP3
Takes place in: nucleoplasm
Where:
  RUNX1:CBFB = complex of CBFB, RUNX1
  RUNX1:CBFB:FOXP3 = complex of RUNX1:CBFB, foxp3a
Evidence (PubMed): 17377532

Participating genes (3): cbfb, foxp3a, runx1

These steps make up the pathway: RUNX1 and FOXP3 control the development of regulatory T lymphocytes (Tregs)
Reactome R-DRE-8877330; GO: regulation of regulatory T cell differentiation (GO:0045589)

Parent pathway: Transcriptional regulation by RUNX1

Evidence (PubMed): 16873067, 10533284, 12220513, 19800266, 15032588, 25742728, 11526392, 10837065, 17377532